Target: Tinag
Organism: Rattus norvegicus (translated from human by orthology)
Evidence: text mining, prediction, high-throughput screens or automatic expansion of pathway diagrams; not curated as such by hand
Identifier: A0A9K3Y6P4

Text-mined or predicted regulation:
Cebpb (CCAAT/enhancer-binding protein beta) induces transcription of Tinag [ExTRI; PMID 19297554]
Transcription factors without a cited paper, each regulates transcription of Tinag: Gata2, Gata3, Tp53 [PAZAR, DoRothEA confidence D]; Hnf1b [HOCOMOCO, JASPAR, ReMap, DoRothEA confidence C]